FMN biosynthesis in Mycetocola tolaasinivorans

Class: Cofactor biosynthesis. Proteins placed by automatic annotation (unreviewed entries).

Sub-pathway: FMN from riboflavin (ATP route)
Step 1 of 1: riboflavin kinase (EC 2.7.1.26); FAD synthase (EC 2.7.7.2). Genes: D9V32_11965 (A0A3L7A3B4)
  riboflavin + ATP = FMN + ADP + H(+) [RHEA:14357]
  FMN + ATP + H(+) = FAD + diphosphate [RHEA:17237]
